MapMan bin: RNA biosynthesis > transcriptional regulation > MYB  transcription factor superfamily
Species: Miscanthus sinensis
Database: MapMan bin assignment (PLAZA 5.0)
Identifier: 15.5.2
Parent bin: RNA biosynthesis > transcriptional regulation
Child terms with annotated genes: RNA biosynthesis > transcriptional regulation > MYB  transcription factor superfamily > transcription factor (MYB) (238); RNA biosynthesis > transcriptional regulation > MYB  transcription factor superfamily > transcription factor (MYB-related) (86); RNA biosynthesis > transcriptional regulation > MYB  transcription factor superfamily > transcription factor (GARP) (73); RNA biosynthesis > transcriptional regulation > MYB  transcription factor superfamily > transcription factor (REVEILLE) (18)

RNA biosynthesis > transcriptional regulation > MYB  transcription factor superfamily > transcription factor (MYB) (238):
Misin06G027800, Misin06G116400, Misin07G453000, Misin02G198900, Misin14G128900, Misin07G301500, Misin06G001500, Misin01G377100, Misin07G121800, Misin19G109900, Misin02G160500, Misin02G088100, Misin19G272500, Misin01G377000, Misin02G403200, Misin11G137100, Misin01G468500, Misin01G385000, MisinT367900, Misin05G052500, Misin02G168900, Misin02G135500, Misin12G160600, MisinT489600, Misin11G155000,
Misin06G068600, MisinT515400, Misin18G002600, MisinT177600, Misin07G238300, Misin16G003200, Misin03G365800, Misin12G185000, Misin19G209800, Misin15G063900, Misin07G493300, Misin08G219200, Misin17G057800, Misin18G200500, Misin15G121100, Misin17G148600, Misin02G363900, Misin01G340500, Misin07G150700, Misin07G011700, Misin18G114300, Misin05G036400, Misin15G123700, Misin04G321300, Misin01G101000,
Misin05G347200, Misin08G202600, Misin15G064000, Misin08G219000, Misin03G161500, Misin14G059900, Misin12G149500, Misin11G155200, Misin17G036600, Misin01G072200, Misin14G111300, Misin17G222100, Misin15G079900, Misin03G172700, Misin05G136000, Misin02G371500, Misin05G252700, Misin16G219300, Misin09G175300, Misin14G024300, Misin01G486300, Misin01G160100, Misin11G109100, Misin08G326100, Misin12G143800,
Misin10G008000, Misin16G148300, Misin04G370000, Misin03G342000, Misin10G048700, Misin05G342800, Misin06G147800, Misin13G114800, Misin17G232600, Misin07G202100, Misin02G327600, Misin16G235900, MisinT262700, Misin06G246300, Misin06G109600, MisinT437800, Misin13G113200, Misin08G247700, Misin07G174800, Misin13G123900, Misin02G311900, Misin08G068600, Misin07G411700, Misin05G259500, Misin17G018200,
Misin05G243600, Misin07G068800, Misin06G234000, Misin10G184800, Misin05G307000, Misin06G298100, Misin14G024500, Misin17G106700, Misin01G373800, Misin11G144100, MisinT287100, Misin16G092300, Misin07G248900, Misin10G131600, Misin05G111000, Misin14G152200, Misin07G303200, Misin17G165600, Misin04G258600, Misin07G424100, Misin07G382400, Misin08G117800, MisinT210600, Misin03G166100, Misin06G157700,
Misin11G200900, Misin04G191000, Misin07G518000, MisinT286800, Misin12G106900, Misin12G160800, Misin18G230900, Misin08G303500, Misin19G177900, Misin13G176800, Misin13G072200, Misin07G369100, Misin04G396400, Misin08G008500, Misin04G401000, Misin05G337100, Misin06G125300, Misin13G114900, Misin03G345300, Misin07G081600, Misin05G242500, Misin16G204000, Misin13G106200, Misin02G101700, Misin13G197700,
Misin15G205000, Misin12G114100, Misin05G052600, MisinT007400, Misin04G366300, Misin01G139700, Misin07G248300, Misin02G331100, Misin10G104900, Misin04G128500, Misin06G248000, Misin08G206700, Misin04G194200, Misin05G139800, Misin13G112300, Misin05G164200, Misin16G107900, Misin13G155400, Misin14G059800, Misin03G237200, Misin01G377500, Misin14G100200, Misin06G122900, Misin05G127000, MisinT517200,
MisinT436400, Misin08G283700, Misin06G211600, Misin09G110800, Misin17G095200, Misin11G097400, Misin04G366900, Misin15G146500, MisinT322200, Misin17G018000, Misin07G408900, MisinT444900, MisinT375900, Misin16G003000, Misin09G051300, MisinT100600, Misin05G132600, Misin14G129500, Misin12G218500, Misin06G341700, Misin08G117600, Misin05G212400, Misin12G219800, Misin03G112900, MisinT457900,
MisinT232900, Misin04G291200, Misin06G109400, Misin17G036500, Misin07G304000, Misin04G262100, Misin07G424400, Misin11G167200, Misin06G334500, Misin01G377300, Misin16G048700, Misin06G109700, Misin06G318900, Misin08G177700, MisinT559300, Misin07G307900, Misin02G053000, MisinT208000, Misin06G242800, Misin05G156000, Misin01G048700, Misin02G483900, Misin07G301600, Misin15G014100, Misin03G118500,
Misin13G020200, Misin01G338900, Misin07G475100, Misin05G012600, Misin18G184500, Misin02G378400, Misin12G032500, Misin07G294000, Misin01G324300, Misin03G161600, Misin15G013700, Misin03G234000, Misin01G201400

RNA biosynthesis > transcriptional regulation > MYB  transcription factor superfamily > transcription factor (MYB-related) (86):
- Misin16G246000
- Misin08G256300
- Misin18G138000
- Misin18G112900
- Misin16G056800
- Misin17G052900
- Misin18G124600
- Misin07G163400
- Misin05G036100
- Misin05G084600
- Misin16G149600
- Misin16G254900
- Misin17G244400
- Misin16G063800
- Misin01G419200
- Misin05G129600
- Misin06G327600
- Misin07G460900
- Misin16G057100
- Misin19G079600
- Misin17G254800
- Misin17G262900
- Misin01G279900
- Misin07G174700
- MisinT550500
- MisinT194500
- MisinT337000
- Misin06G032400
- Misin17G157300
- Misin18G118600
- Misin19G059700
- Misin16G044200
- Misin18G118000
- Misin02G418800
- Misin18G079600
- Misin04G273900
- Misin18G118200
- Misin16G056900
- Misin05G327500
- Misin05G225500
- Misin16G238400
- Misin19G060200
- Misin19G123000
- Misin13G020300
- Misin05G198800
- Misin07G177100
- Misin06G199800
- Misin11G251200
- Misin17G052800
- Misin17G160800
- Misin16G044400
- Misin06G028000
- Misin01G414500
- Misin06G083000
- Misin05G201000
- Misin17G086800
- Misin02G271500
- Misin05G334500
- Misin01G490900
- Misin06G210900
- Misin16G079200
- Misin16G027500
- Misin19G060100
- Misin03G255600
- Misin16G245900
- Misin19G117600
- Misin16G153400
- Misin07G370900
- Misin06G332200
- Misin18G118100
- Misin02G480800
- Misin05G084700
- MisinT518000
- Misin16G056700
- Misin12G274700
- Misin06G112600
- Misin01G281700
- Misin06G035400
- Misin02G274000
- Misin08G160800
- Misin03G280200
- Misin05G043100
- Misin06G082900
- MisinT276900
- Misin17G254700
- Misin05G043600

RNA biosynthesis > transcriptional regulation > MYB  transcription factor superfamily > transcription factor (GARP) (73):
- Misin01G068300
- Misin01G069500
- Misin01G149400
- Misin01G365500
- Misin01G368500
- Misin01G497600
- Misin02G055600
- Misin02G056700
- Misin02G141500
- Misin02G341500
- Misin02G358000
- Misin03G025500
- Misin03G104500
- Misin03G135100
- Misin03G135200
- Misin03G162400
- Misin03G364600
- Misin04G020400
- Misin04G116500
- Misin04G154700
- Misin04G154800
- Misin04G178300
- Misin04G399600
- Misin05G002500
- Misin05G006500
- Misin05G059500
- Misin07G035400
- Misin07G056800
- Misin07G164000
- Misin07G302900
- Misin07G329100
- Misin07G330000
- Misin07G453400
- Misin07G456700
- Misin08G034200
- Misin08G059100
- Misin08G236400
- Misin08G248800
- Misin08G252600
- Misin11G175400
- Misin11G258900
- Misin12G145600
- Misin12G223100
- Misin12G263900
- Misin13G032900
- Misin13G083200
- Misin13G106800
- Misin13G113500
- Misin14G139100
- Misin15G047800
- Misin15G157600
- Misin15G160900
- Misin16G179600
- Misin16G183200
- Misin17G179900
- Misin17G180900
- Misin18G104100
- Misin18G160100
- Misin18G218800
- Misin18G223200
- Misin18G256000
- Misin18G256900
- Misin19G103100
- Misin19G154500
- Misin19G216300
- Misin19G221200
- Misin19G233700
- Misin19G245300
- Misin19G278700
- MisinT139700
- MisinT236200
- MisinT350700
- MisinT542200

RNA biosynthesis > transcriptional regulation > MYB  transcription factor superfamily > transcription factor (REVEILLE) (18):
MisinT285100 Misin01G101900 Misin12G192100 Misin08G240800 Misin19G009200 Misin06G074100 Misin05G068800 Misin01G101800 Misin13G030600 Misin16G075400 Misin18G222800 Misin07G166200 Misin02G038900 Misin02G089100 Misin07G448200 Misin08G243500 Misin07G443600 Misin19G216700
